Pyrroloquinoline quinone biosynthesis in Methylophaga muralis

Class: Cofactor biosynthesis. Proteins placed by automatic annotation (unreviewed entries).

Member: pyrroloquinoline-quinone synthase (EC 1.3.3.11). Genes: pqqC (A9E74_01655, A0A1E3GRC0)
  6-(2-amino-2-carboxyethyl)-7,8-dioxo-1,2,3,4,7,8-hexahydroquinoline-2,4-dicarboxylate + 3 O2 = pyrroloquinoline quinone + 2 H2O2 + 2 H2O + H(+) [RHEA:10692]
Member: PqqA peptide cyclase (EC 1.21.98.4). Genes: pqqE (A9E74_01657, A0A1E3GRG0)
  [PQQ precursor protein] + S-adenosyl-L-methionine = E-Y cross-linked-[PQQ precursor protein] + 5'-deoxyadenosine + L-methionine + H(+) [RHEA:56836]
Other members. Genes: pqqB_1 (A9E74_01653, A0A1E3GRB6), A9E74_01656 (A0A1E3GRC5), pqqB_2 (A9E74_01654, A0A1E3GT96)
